Glycolysis in Noviherbaspirillum UKPF54

Genome GCF_007874125.1 (Betaproteobacteria); 10 of 18 orthologous groups present.

- Pgi, Glucose-6-phosphate isomerase (COG0166; EC 5.3.1.9): FAY22_RS04555 (WP_146329115.1, 553 aa)
  alpha-D-glucose 6-phosphate = beta-D-fructose 6-phosphate
- PfkA, 6-phosphofructokinase, ATP- or PPi-dependent (COG0205; EC 2.7.1.11;EC 2.7.1.90): FAY22_RS03940 (WP_246860649.1, 378 aa), FAY22_RS20300 (WP_146332551.1, 406 aa)
  beta-D-fructose 6-phosphate + ATP = beta-D-fructose 1,6-bisphosphate + ADP + H(+); beta-D-fructose 6-phosphate + diphosphate = beta-D-fructose 1,6-bisphosphate + phosphate + H(+)
- RbsK, 6-phosphofructokinase, ribokinase family (COG0524; EC 2.7.1.11): FAY22_RS13585 (WP_146330704.1, 310 aa)
  beta-D-fructose 6-phosphate + ATP = beta-D-fructose 1,6-bisphosphate + ADP + H(+)
- Fba, Fructose bisphosphate aldolase, class II (COG0191; EC 4.1.2.13): FAY22_RS12835 (WP_146330566.1, 354 aa)
  beta-D-fructose 1,6-bisphosphate = D-glyceraldehyde 3-phosphate + dihydroxyacetone phosphate
- TpiA, Triosephosphate isomerase (COG0149; EC 5.3.1.1): FAY22_RS10015 (WP_146330064.1, 248 aa)
  D-glyceraldehyde 3-phosphate = dihydroxyacetone phosphate
- GapA, Glyceraldehyde-3-phosphate dehydrogenase (COG0057; EC 1.2.1.12): FAY22_RS11330 (WP_146330302.1, 336 aa), FAY22_RS12230 (WP_146330463.1, 357 aa)
  D-glyceraldehyde 3-phosphate + phosphate + NAD(+) = (2R)-3-phospho-glyceroyl phosphate + NADH + H(+)
- Pgk, 3-phosphoglycerate kinase (COG0126; EC 2.7.2.3): FAY22_RS12845 (WP_146330568.1, 396 aa)
  (2R)-3-phosphoglycerate + ATP = (2R)-3-phospho-glyceroyl phosphate + ADP
- GpmA, Phosphoglycerate mutase, BPG-dependent (COG0588; EC 5.4.2.11): FAY22_RS15045 (WP_146330964.1, 248 aa)
  (2R)-2-phosphoglycerate = (2R)-3-phosphoglycerate
- Eno, Enolase (COG0148; EC 4.2.1.11): FAY22_RS05115 (WP_146329218.1, 427 aa)
  (2R)-2-phosphoglycerate = phosphoenolpyruvate + H2O
- PykF, Pyruvate kinase (COG0469; EC 2.7.1.40): FAY22_RS12840 (WP_146330567.1, 477 aa)
  pyruvate + ATP = phosphoenolpyruvate + ADP + H(+)
Not found in this genome: Glk (COG0837), Hxk (COG5026), OxdD (COG2140), Pfk2 (COG4809), Fba1 (COG3588), FbaB (COG1830), GpmI (COG0696), ApgM (COG3635)
